A KEGG organism pathway
Organism: Companilactobacillus crustorum (Prokaryotes > Bacteria > Bacilli > Companilactobacillus)
Genes are placed on KEGG's reference pathway by orthology. The organism may not use every step.

Reactions
- Phosphonoacetaldehyde => Acetaldehyde. Phosphonoacetaldehyde + H2O <=> Acetaldehyde + Orthophosphate (R00747, EC 3.11.1.1). Catalysed by phosphonoacetaldehyde hydrolase: BI355_0461.
- 2-Aminoethylphosphonate => Phosphonoacetaldehyde. 2-Aminoethylphosphonate + Pyruvate <=> Phosphonoacetaldehyde + L-Alanine (R04152, EC 2.6.1.37). Catalysed by 2-aminoethylphosphonate-pyruvate transaminase: BI355_0462.

This pathway is Phosphonate and phosphinate metabolism - Companilactobacillus crustorum.
KEGG pathway lct00440
Class: Metabolism > Metabolism of other amino acids

Natural products containing carbon-phosphorous bonds, so-called C-P compounds, are derivatives of phosphonate and phosphinate with substitution of alkyl group for hydrogen of phosphorus-hydrogen bonds. C-P compounds have been found in many organisms, but only protists and bacteria, mostly Actinobacteria, have biosynthetic capacity. A common reaction in the biosynthetic pathway is C-P bond forming reaction from phosphoenolpyruvate (PEP) to phosphonopyruvate (PnPy) catalyzed by PEP phosphomutase. 2-Aminoethylphosphonate (AEP) is the most abundant C-P compound in the natural world. AEP derivatives include phosphonoprotein, phosphonoglycan, and phosphonolipid. Other known C-P compounds are bioactive substances used in medicine (antibiotics) and agriculture (herbicide) such as fosfomycin, FR-33289, rhizocticin, and bialaphos.
